Organism: Physcomitrium patens
Source: MapMan bin assignment (PLAZA 5.0)

Genes assigned to this bin (5):
LOC112277469, LOC112283575, LOC112286447, LOC112287981, LOC112293535

MapMan bin: Vesicle trafficking > post-Golgi trafficking > vacuolar protein sorting > storage vacuole sorting receptor (RMR)
Identifier: 22.3.3.2
Parent bin: Vesicle trafficking > post-Golgi trafficking > vacuolar protein sorting
